Organism: Acidithiobacillus ferridurans. Proteins placed by automatic annotation (unreviewed entries).

Member: anhydro-N-acetylmuramic acid kinase (EC 2.7.1.170). Genes: anmK (AFERRID_12290, A0A2Z6IGZ2)
  1,6-anhydro-N-acetyl-beta-muramate + ATP + H2O = N-acetyl-D-muramate 6-phosphate + ADP + H(+) [RHEA:24952]
Member: UDP-N-acetylmuramate L-alanyl-gamma-D-glutamyl-meso-2,6-diaminoheptanedioate ligase (EC 6.3.2.45). Genes: mpl (AFERRID_18850, A0A2Z6ILW1)
  UDP-N-acetyl-alpha-D-muramate + L-alanyl-gamma-D-glutamyl-meso-2,6-diaminopimelate + ATP = UDP-N-acetyl-alpha-D-muramoyl-L-alanyl-gamma-D-glutamyl-meso-2,6-diaminopimelate + ADP + phosphate + H(+) [RHEA:29563]
Other members. Genes: nagZ (AFERRID_07770, A0A2Z6IGS9)

Pathway: peptidoglycan recycling (cell wall biogenesis) in Acidithiobacillus ferridurans.
